Propanoate metabolism - Fontisubflavum oceani
KEGG pathway rhoc00640
Organism: Fontisubflavum oceani (Prokaryotes > Bacteria > Alphaproteobacteria > Fontisubflavum)
Genes are placed on KEGG's reference pathway by orthology. The organism may not use every step.
Class: Metabolism > Carbohydrate metabolism

## Propanoyl-CoA metabolism, propanoyl-CoA => succinyl-CoA (module M00741, complete in this genome)
1. Propanoyl-CoA => (S)-Methylmalonyl-CoA. ATP + Propanoyl-CoA + HCO3- <=> ADP + Orthophosphate + (S)-Methylmalonyl-CoA (R01859, EC 6.4.1.3). Catalysed by propionyl-CoA carboxylase alpha subunit: QTA57_01020; propionyl-CoA carboxylase beta subunit: QTA57_01055.
2. (S)-Methylmalonyl-CoA <=> (R)-Methylmalonyl-CoA. (R)-Methylmalonyl-CoA <=> (S)-Methylmalonyl-CoA (R02765, EC 5.1.99.1). Catalysed by methylmalonyl-CoA/ethylmalonyl-CoA epimerase: mce (QTA57_09820), QTA57_11435.
3. (R)-Methylmalonyl-CoA <=> Succinyl-CoA (R00833, EC 5.4.99.2). Catalysed by methylmalonyl-CoA mutase: scpA (QTA57_01010).

## Further reactions
Propenoyl-CoA <=> 3-Hydroxypropionyl-CoA. 3-Hydroxypropionyl-CoA <=> Propenoyl-CoA + H2O (R03045, EC 4.2.1.17). Catalysed by 3-hydroxyacyl-CoA dehydrogenase / enoyl-CoA hydratase / 3-hydroxybutyryl-CoA epimerase: QTA57_00590.
3-Oxopropanoate => Acetyl-CoA. 3-Oxopropanoate + CoA + NAD+ <=> Acetyl-CoA + CO2 + NADH + H+ (R00705, EC 1.2.1.18, 1.2.1.27). Catalysed by malonate-semialdehyde dehydrogenase (acetylating) / methylmalonate-semialdehyde dehydrogenase: QTA57_12620.
3-Oxopropanoate => Acetyl-CoA. 3-Oxopropanoate + CoA + NADP+ <=> Acetyl-CoA + CO2 + NADPH + H+ (R00706, EC 1.2.1.18). Catalysed by malonate-semialdehyde dehydrogenase (acetylating) / methylmalonate-semialdehyde dehydrogenase: QTA57_12620.
(Z)-But-2-ene-1,2,3-tricarboxylate <=> (2S,3R)-3-Hydroxybutane-1,2,3-tricarboxylate. (2S,3R)-3-Hydroxybutane-1,2,3-tricarboxylate <=> (Z)-But-2-ene-1,2,3-tricarboxylate + H2O (R04425, EC 4.2.1.99). Catalysed by aconitate hydratase A / 2-methylisocitrate dehydratase: acnA (QTA57_16420).
Propanoyl-CoA <=> Propionyladenylate. Propionyladenylate + CoA <=> AMP + Propanoyl-CoA (R00926, EC 6.2.1.1, 6.2.1.17). Catalysed by acetyl-CoA synthetase: acsA (QTA57_14175); propionyl-CoA synthetase: QTA57_10285.
Propionyladenylate <=> Propanoate. ATP + Propanoate <=> Diphosphate + Propionyladenylate (R01354, EC 6.2.1.1, 6.2.1.17). Catalysed by acetyl-CoA synthetase: acsA; propionyl-CoA synthetase: QTA57_10285.
Thiamin diphosphate + 2-Oxobutanoate => 2-(alpha-Hydroxypropyl)thiamine diphosphate. 2-Oxobutanoate + Thiamin diphosphate <=> 2-(alpha-Hydroxypropyl)thiamine diphosphate + CO2 (R10996, EC 1.2.4.4). Catalysed by 2-oxoisovalerate dehydrogenase E1 component: pdhA (QTA57_14170), QTA57_17790.
2-(alpha-Hydroxypropyl)thiamine diphosphate + Enzyme N6-(lipoyl)lysine <=> Enzyme N6-(S-propyldihydrolipoyl)lysine + Thiamin diphosphate (R10997, EC 1.2.4.4). Catalysed by 2-oxoisovalerate dehydrogenase E1 component: pdhA, QTA57_17790.
Enzyme N6-(dihydrolipoyl)lysine => Enzyme N6-(lipoyl)lysine. Enzyme N6-(dihydrolipoyl)lysine + NAD+ <=> Enzyme N6-(lipoyl)lysine + NADH + H+ (R07618, EC 1.8.1.4). Catalysed by dihydrolipoyl dehydrogenase: lpdA (QTA57_15110).
Propanoate <=> Propanoyl-CoA. Acetyl-CoA + Propanoate <=> Acetate + Propanoyl-CoA (R00928, EC 2.8.3.1). Catalysed by propionate CoA-transferase: QTA57_16240.
3-Oxopropanoate <=> beta-Alanine. L-Alanine + 3-Oxopropanoate <=> Pyruvate + beta-Alanine (R00907, EC 2.6.1.18). Catalysed by beta-alanine--pyruvate transaminase: QTA57_16935, QTA57_17365.
Acetyl-CoA => Malonyl-CoA. ATP + Acetyl-CoA + HCO3- <=> ADP + Orthophosphate + Malonyl-CoA (R00742, EC 6.4.1.2). Catalysed by acetyl-CoA carboxylase, biotin carboxylase subunit: accC (QTA57_16970); acetyl-CoA carboxylase carboxyl transferase subunit alpha: QTA57_06900; acetyl-CoA carboxylase carboxyl transferase subunit beta: accD (QTA57_04700); acetyl-CoA carboxylase biotin carboxyl carrier protein: accB (QTA57_16965).
(S)-Methylmalonate semialdehyde => Propanoyl-CoA. (S)-Methylmalonate semialdehyde + CoA + NAD+ <=> Propanoyl-CoA + CO2 + NADH + H+ (R00935, EC 1.2.1.27). Catalysed by malonate-semialdehyde dehydrogenase (acetylating) / methylmalonate-semialdehyde dehydrogenase: QTA57_12620.
Succinate <=> Succinyl-CoA. ATP + Succinate + CoA <=> ADP + Orthophosphate + Succinyl-CoA (R00405, EC 6.2.1.5). Catalysed by succinyl-CoA synthetase alpha subunit: sucD (QTA57_01845).
2-Hydroxybutanoic acid <=> 2-Oxobutanoate. 2-Hydroxybutanoic acid + NAD+ <=> 2-Oxobutanoate + NADH + H+ (R01000, EC 1.1.1.27). Catalysed by L-lactate dehydrogenase: QTA57_06620.
(S)-Lactate <=> Lactoyl-CoA. Lactoyl-CoA + Propanoate <=> (S)-Lactate + Propanoyl-CoA (R01449, EC 2.8.3.1). Catalysed by propionate CoA-transferase: QTA57_16240.

## Modules complete in this genome
Propanoyl-CoA metabolism, propanoyl-CoA => succinyl-CoA (M00741)
